Organism: Halotalea alkalilenta. Proteins placed by automatic annotation (unreviewed entries).

Sub-pathway: CoA from (R)-pantothenate
Step 1 of 5: pantothenate kinase (EC 2.7.1.33). Genes: coaA (A5892_13950, A0A172YKH5)
  (R)-pantothenate + ATP = (R)-4'-phosphopantothenate + ADP + H(+) [RHEA:16373]
Step 3 of 5: phosphopantothenoylcysteine decarboxylase (EC 4.1.1.36); phosphopantothenate--cysteine ligase (CTP) (EC 6.3.2.5). Genes: coaBC (A5892_18710, A0A172YJ83)
  N-[(R)-4-phosphopantothenoyl]-L-cysteine + H(+) = (R)-4'-phosphopantetheine + CO2 [RHEA:16793]
  (R)-4'-phosphopantothenate + L-cysteine + CTP = N-[(R)-4-phosphopantothenoyl]-L-cysteine + CMP + diphosphate + H(+) [RHEA:19397]
Step 4 of 5: pantetheine-phosphate adenylyltransferase (EC 2.7.7.3). Genes: coaD (A5892_18265, A0A172YJF4)
  (R)-4'-phosphopantetheine + ATP + H(+) = 3'-dephospho-CoA + diphosphate [RHEA:19801]
Step 5 of 5: dephospho-CoA kinase (EC 2.7.1.24). Genes: coaE (A5892_08815, A0A172YE54)
  3'-dephospho-CoA + ATP = ADP + CoA + H(+) [RHEA:18245]

Pathway: coenzyme A biosynthesis (cofactor biosynthesis) in Halotalea alkalilenta.
